A KEGG organism pathway
Organism: Microbulbifer pacificus (Prokaryotes > Bacteria > other Gammaproteobacteria > Microbulbifer)
Genes are placed on KEGG's reference pathway by orthology. The organism may not use every step.

## Interactions and regulation (reference wiring, genes placed by orthology)
  R5R33_04610 [iscS] activates R5R33_08400 [TST]/R5R33_01175 [TST].
  R5R33_04610 [iscS] activates tusA.
  tusA activates tusD.
  tusD activates tusC and R5R33_00885 [tusE].
  R5R33_00885 [tusE] activates mnmA by binding.
  moaD activates R5R33_13535 [MOCS2B].
  tusB activates tusC.
  R5R33_04610 [iscS] activates thiI.
  thiI binds R5R33_15275 [thiF].
  thiS activates R5R33_15275 [thiF].

## Genes
  R5R33_04610: IscS subfamily cysteine desulfurase [K04487; EC 2.8.1.7]
  R5R33_08400: rhodanese-like domain-containing protein [K01011; EC 2.8.1.1, 2.8.1.2]
  R5R33_01175: sulfurtransferase [K01011; EC 2.8.1.1, 2.8.1.2]
  tusA (R5R33_02900): sulfurtransferase TusA [K04085; EC 2.8.1.-]
  tusB (R5R33_00880): sulfurtransferase complex subunit TusB [K07237]
  tusC (R5R33_00875): sulfurtransferase complex subunit TusC [K07236]
  tusD (R5R33_00870): sulfurtransferase complex subunit TusD [K07235; EC 2.8.1.-]
  R5R33_00885: TusE/DsrC/DsvC family sulfur relay protein [K11179; EC 2.8.1.-]
  mnmA (R5R33_00545): tRNA 2-thiouridine(34) synthase MnmA [K00566; EC 2.8.1.13]
  R5R33_13535: molybdenum cofactor biosynthesis protein MoaE [K03635; EC 2.8.1.12]
  moaA (R5R33_13515): GTP 3',8-cyclase MoaA [K03639; EC 4.1.99.22]
  moaD (R5R33_13530): molybdopterin synthase sulfur carrier subunit [K03636]
  moaC (R5R33_13525): cyclic pyranopterin monophosphate synthase MoaC [K03637; EC 4.6.1.17]
  moaB (R5R33_13520): molybdenum cofactor biosynthesis protein B [K03638; EC 2.7.7.75]
  thiI (R5R33_10450): tRNA uracil 4-sulfurtransferase ThiI [K03151; EC 2.8.1.4]
  thiS (R5R33_15260): sulfur carrier protein ThiS [K03154]
  R5R33_15275: HesA/MoeB/ThiF family protein [K03148; EC 2.7.7.73]

This pathway is Sulfur relay system - Microbulbifer pacificus.
KEGG pathway mpaf04122
Class: Genetic Information Processing > Folding, sorting and degradation
